Pathway: Basal transcription factors - Haloferax larsenii
KEGG pathway hls03022
Organism: Haloferax larsenii (Prokaryotes > Archaea > Methanobacteriota > Haloferax)
Derived from the reference map by orthology, which does not show that the pathway is active here.
Class: Genetic Information Processing > Transcription

## Genes
  KU306_04005: transcription initiation factor IIB 2 [K03124]
  KU306_05785: transcription initiation factor IIB family protein [K03124]
  KU306_08200: transcription initiation factor IIB [K03124]
  KU306_08520: transcription initiation factor IIB [K03124]
  KU306_09875: transcription initiation factor IIB [K03124]
  KU306_12450: transcription initiation factor IIB [K03124]
  KU306_13485: transcription initiation factor IIB [K03124]
  KU306_05415: TATA-box-binding protein [K03120]
  KU306_13785: TATA-box-binding protein [K03120]
  KU306_16420: TATA-box-binding protein [K03120]
  KU306_17795: TATA-box-binding protein [K03120]
  KU306_10585: transcription factor [K03136]
  KU306_13765: DEAD/DEAH box helicase family protein [K10843; EC 5.6.2.4]
  KU306_04835: ATP-dependent DNA helicase [K10844; EC 5.6.2.3]
  KU306_11575: ATP-dependent DNA helicase [K10844; EC 5.6.2.3]
  KU306_17170: DEAD/DEAH box helicase [K10844; EC 5.6.2.3]
